SLC10A2: predicted functional interactions
Reactome functional interaction network. Organism: Homo sapiens.

- SLC10A2 has a predicted functional interaction (classifier score) with FABP6 (0.88), SLC10A1 (0.90).